One subsystem of phaeogem Laminaria digitata MALE, a genome-scale metabolic model of Laminaria digitata: 4 reactions and 18 genes.

1. L-Alanine:3-oxopropanoate aminotransferase
   3-oxopropanoate + L-alanine <-> β-alanine + pyruvate  (cytosol)
   Genes: (L_digitata_M_contig120087_1_1 and L_digitata_M_contig90100_1_1 and L_digitata_M_contig141850_1_1) or (L_digitata_M_contig141850_1_1) or (L_digitata_M_contig90100_1_1)

2. Propanoate:CoA ligase (AMP-forming)
   CoA + propanoate + ATP -> propanoyl-CoA + diphosphate + AMP  (cytosol)
   Genes: (L_digitata_M_contig153794_1_1) or (L_digitata_M_contig112720_1_1)

3. PROPCOASYN-RXN
   propanoyl-CoA + an oxidized electron-transfer flavoprotein + H+ -> acryloyl-CoA + a reduced electron-transfer flavoprotein  (cytosol)
   Genes: (L_digitata_M_contig1169_2_3) or (L_digitata_M_contig129967_1_1) or (L_digitata_M_contig115791_1_1) or (L_digitata_M_contig141212_1_1) or (L_digitata_M_contig104102_1_1) or (L_digitata_M_contig88042_1_1) or (L_digitata_M_contig108679_2_1)

4. rxn02261
   3-hydroxypropanoyl-CoA + H2O -> H+ + 3-hydroxypropanoate + CoA  (cytosol)
   Genes: (L_digitata_M_contig103382_1_1 and L_digitata_M_contig90675_1_1) or (L_digitata_M_contig3682_5_1) or (L_digitata_M_contig6313_1_1) or (L_digitata_M_contig10448_3_1) or (L_digitata_M_contig153714_1_1)

Genes: L_digitata_M_contig120087_1_1, L_digitata_M_contig90100_1_1, L_digitata_M_contig141850_1_1, L_digitata_M_contig1169_2_3, L_digitata_M_contig129967_1_1, L_digitata_M_contig115791_1_1, L_digitata_M_contig141212_1_1, L_digitata_M_contig104102_1_1, L_digitata_M_contig88042_1_1, L_digitata_M_contig108679_2_1, L_digitata_M_contig153794_1_1, L_digitata_M_contig112720_1_1, L_digitata_M_contig103382_1_1, L_digitata_M_contig90675_1_1, L_digitata_M_contig3682_5_1, L_digitata_M_contig6313_1_1, L_digitata_M_contig10448_3_1, L_digitata_M_contig153714_1_1

Subsystem: beta-alanine biosynthesis II